# Various types of N-glycan biosynthesis - Typha angustifolia (narrow-leaf cattail)
KEGG pathway tang00513
Organism: Typha angustifolia (narrow-leaf cattail) (Eukaryotes > Plants > Monocots > Cattail family)
Projected from a reference pathway through KEGG orthologs, so not all of it need apply to this organism.
Only part of this genome's gene assignments is listed here.
Class: Metabolism > Glycan biosynthesis and metabolism

[Reactions]
- (Glc)3 (GlcNAc)2 (Man)9 (PP-Dol)1 + Protein asparagine => Dolichyl diphosphate + (Glc)3 (GlcNAc)2 (Man)9 (Asn)1. Protein asparagine + G00008 <=> Dolichyl diphosphate + G00009 (R05976, EC 2.4.99.18). Catalysed by dolichyl-diphosphooligosaccharide---protein glycosyltransferase: 140770848; dolichyl-diphosphooligosaccharide---protein glycosyltransferase subunit 2 (ribophorin II): 140759003; dolichyl-diphosphooligosaccharide---protein glycosyltransferase subunit DAD1/OST2: 140770227; dolichyl-diphosphooligosaccharide---protein glycosyltransferase subunit DDOST/WBP1: 140758911; dolichyl-diphosphooligosaccharide---protein glycosyltransferase subunit MAGT1/TUSC3: 140759223; oligosaccharyltransferase complex subunit OSTC: 140765204.
- (GlcNAc)2 (Man)9 (Asn)1 => (GlcNAc)2 (Man)8 (Asn)1. H2O + G00011 <=> D-Mannose + G10694 (R06722, EC 3.2.1.209). Catalysed by endoplasmic reticulum Man9GlcNAc2 1,2-alpha-mannosidase: 140769012.
- (GlcNAc)2 (Man)8 (Asn)1 => (GlcNAc)2 (Man)5 (Asn)1. G10694 + 3 H2O <=> G00012 + 3 D-Mannose (R12479, EC 3.2.1.113). Catalysed by mannosyl-oligosaccharide alpha-1,2-mannosidase: 140770171.
- (GlcNAc)2 (Man)5 (Asn)1 => (GlcNAc)3 (Man)5 (Asn)1. UDP-N-acetyl-D-glucosamine + G00012 <=> UDP + G00013 (R05983, EC 2.4.1.101). Catalysed by alpha-1,3-mannosyl-glycoprotein beta-1,2-N-acetylglucosaminyltransferase: 140773470.
- (GlcNAc)3 (Man)5 (Asn)1 => (GlcNAc)3 (Man)3 (Asn)1. G00013 + 2 H2O <=> G00014 + 2 alpha-D-Mannose (R05984, EC 3.2.1.114). Catalysed by alpha-mannosidase II: 140759983.
- (GlcNAc)3 (Man)3 (Asn)1 => (GlcNAc)4 (Man)3 (Asn)1. UDP-N-acetyl-D-glucosamine + G00014 <=> UDP + G00015 (R05985, EC 2.4.1.143). Catalysed by alpha-1,6-mannosyl-glycoprotein beta-1,2-N-acetylglucosaminyltransferase: 140759392.
- (GlcNAc)4 (Man)3 (Asn)1 => (GlcNAc)4 (Man)3 (Xyl)1 (Asn)1. UDP-D-xylose + G00015 <=> UDP + G00179 (R06016, EC 2.4.2.38). Catalysed by glycoprotein 2-beta-D-xylosyltransferase: 140777887.
- (GlcNAc)4 (Man)3 (Xyl)1 (Asn)1 => (GlcNAc)4 (LFuc)1 (Man)3 (Xyl)1 (Asn)1. GDP-L-fucose + G00179 <=> GDP + G13056 (R09318, EC 2.4.1.214). Catalysed by glycoprotein 3-alpha-L-fucosyltransferase: 140774491.
- (GlcNAc)3 (LFuc)1 (Man)3 (Asn)1 => (GlcNAc)3 (LFuc)2 (Man)3. GDP-L-fucose + G10770 <=> GDP + G05477 (R11318, EC 2.4.1.214). Catalysed by glycoprotein 3-alpha-L-fucosyltransferase: 140774491.
- UDP-N-acetyl-D-glucosamine + N-Acetyl-D-glucosaminyldiphosphodolichol <=> UDP + N,N'-Chitobiosyldiphosphodolichol (R05970, EC 2.4.1.141). Catalysed by beta-1,4-N-acetylglucosaminyltransferase: 140771351.
- GDP-D-mannose + N,N'-Chitobiosyldiphosphodolichol <=> GDP + G00003 (R05972, EC 2.4.1.142). Catalysed by beta-1,4-mannosyltransferase: 140775195.
- GDP-D-mannose + G00003 <=> GDP + G00004 (R05973, EC 2.4.1.132). Catalysed by alpha-1,3/alpha-1,6-mannosyltransferase: 140766158.
- G00005 + GDP-D-mannose <=> G10526 + GDP (R06127, EC 2.4.1.131). Catalysed by alpha-1,2-mannosyltransferase: 140759705.
- G10526 + GDP-D-mannose <=> G00006 + GDP (R06128, EC 2.4.1.131). Catalysed by alpha-1,2-mannosyltransferase: 140759705.
- GDP-D-mannose + G00004 <=> GDP + G00005 (R06238, EC 2.4.1.257). Catalysed by alpha-1,3/alpha-1,6-mannosyltransferase: 140766158.
- Dolichyl phosphate D-mannose + G00006 <=> Dolichyl phosphate + G10595 (R06258, EC 2.4.1.258). Catalysed by alpha-1,3-mannosyltransferase: 140767196.
- Dolichyl phosphate D-mannose + G10596 <=> Dolichyl phosphate + G10597 (R06260, EC 2.4.1.260). Catalysed by alpha-1,6-mannosyltransferase: 140764815.
- Dolichyl phosphate D-mannose + G10597 <=> Dolichyl phosphate + G00007 (R06261, EC 2.4.1.261). Catalysed by alpha-1,2-mannosyltransferase: 140769203.

[Interactions and regulation (reference wiring, genes placed by orthology)]
- 140769012 [MAN1B] is linked to 140770171 [MAN1A_C] (relation type not given).
- 140770171 [MAN1A_C] is linked to 140773470 [MGAT1] (relation type not given).
- 140773470 [MGAT1] is linked to 140759983 [MAN2] (relation type not given).
- 140759983 [MAN2] is linked to 140759392 [MGAT2] (relation type not given).
- 140759392 [MGAT2] is linked to 140777887 [XYLT] (relation type not given).
- 140777887 [XYLT] is linked to 140774491 [glycoprotein 3-alpha-L-fucosyltransferase] (relation type not given).

[Other genes on the map]
- 140758421: alpha-(1,4)-fucosyltransferase-like [K14412; EC 2.4.1.65]

[Modules complete in this genome]
- N-glycosylation by oligosaccharyltransferase (M00072)
